Lipopolysaccharide biosynthesis - Congregibacter brevis
KEGG pathway cbrv00540
Organism: Congregibacter brevis (Prokaryotes > Bacteria > other Gammaproteobacteria > Congregibacter)
Projected from a reference pathway through KEGG orthologs, so not all of it need apply to this organism.
Only part of this genome's gene assignments is listed here.
Class: Metabolism > Glycan biosynthesis and metabolism

Lipopolysaccharide (LPS) is the major component of the outer membrane of Gram-negative bacteria consisting of three domains: a hydrophobic anchor called lipid A, a non-repeating core oligosaccharide (OS) and a repetitive glycan polymer called O-antigen or O-polysaccharide (O-PS). The enzymes for the biosynthesis of lipid A are well conserved among Gram-negative bacterial species. The core OS connecting lipid A with O-antigen is divided into inner and outer parts. Five core types, K-12 and R1-R4, are identified in Escherichia coli, with the common inner part composed of Kdo (ketodeoxyoctulosonic acid) and Hep (heptose) residues and the outer part made of various sugar residues. O-antigen is the most variable part used for serotyping of pathogenic Escherichia coli, where about 170 types are known. All three domains are involved in toxicity, pathogenicity, antimicrobial resistance and other activities.

KDO2-lipid A biosynthesis, Raetz pathway, LpxL-LpxM type (module M00060, partly present):
1. UDP-N-acetyl-alpha-D-glucosamine => UDP-3-O-(3-hydroxytetradecanoyl)-N-acetylglucosamine. (3R)-3-Hydroxytetradecanoyl-[acyl-carrier protein] + UDP-N-acetyl-alpha-D-glucosamine <=> Acyl-carrier protein + UDP-3-O-(3-hydroxytetradecanoyl)-N-acetylglucosamine (R04567, EC 2.3.1.129). Catalysed by UDP-N-acetylglucosamine acyltransferase: lpxA (R0137_14090).
2. UDP-3-O-(3-hydroxytetradecanoyl)-N-acetylglucosamine => UDP-3-O-(3-hydroxytetradecanoyl)-D-glucosamine. UDP-3-O-(3-hydroxytetradecanoyl)-N-acetylglucosamine + H2O <=> UDP-3-O-(3-hydroxytetradecanoyl)-D-glucosamine + Acetate (R04587, EC 3.5.1.108). Catalysed by UDP-3-O-[3-hydroxymyristoyl] N-acetylglucosamine deacetylase: lpxC (R0137_07365).
3. UDP-3-O-(3-hydroxytetradecanoyl)-D-glucosamine => UDP-2,3-bis(3-hydroxytetradecanoyl)glucosamine. UDP-3-O-(3-hydroxytetradecanoyl)-D-glucosamine + (3R)-3-Hydroxytetradecanoyl-[acyl-carrier protein] <=> UDP-2,3-bis(3-hydroxytetradecanoyl)glucosamine + Acyl-carrier protein (R04550, EC 2.3.1.191). Catalysed by UDP-3-O-[3-hydroxymyristoyl] glucosamine N-acyltransferase: lpxD (R0137_14100).
4. UDP-2,3-bis(3-hydroxytetradecanoyl)glucosamine => Lipid X. Reaction R04549.
5. UDP-2,3-bis(3-hydroxytetradecanoyl)glucosamine + Lipid X => Lipid A disaccharide. UDP-2,3-bis(3-hydroxytetradecanoyl)glucosamine + Lipid X <=> UDP + Lipid A disaccharide (R04606, EC 2.4.1.182). Catalysed by lipid-A-disaccharide synthase: lpxB (R0137_14085).
6. Lipid A disaccharide => 2,3,2'3'-Tetrakis(3-hydroxytetradecanoyl)-D-glucosaminyl-1,6-beta-D-glucosamine 1,4'-bisphosphate. ATP + Lipid A disaccharide <=> ADP + 2,3,2'3'-Tetrakis(3-hydroxytetradecanoyl)-D-glucosaminyl-1,6-beta-D-glucosamine 1,4'-bisphosphate (R04657, EC 2.7.1.130). Catalysed by tetraacyldisaccharide 4'-kinase: lpxK (R0137_10870).
7. 2,3,2'3'-Tetrakis(3-hydroxytetradecanoyl)-D-glucosaminyl-1,6-beta-D-glucosamine 1,4'-bisphosphate => 3-Deoxy-D-manno-octulosonyl-lipid IV(A). 2,3,2'3'-Tetrakis(3-hydroxytetradecanoyl)-D-glucosaminyl-1,6-beta-D-glucosamine 1,4'-bisphosphate + CMP-3-deoxy-D-manno-octulosonate <=> 3-Deoxy-D-manno-octulosonyl-lipid IV(A) + CMP (R04658, EC 2.4.99.12). Catalysed by 3-deoxy-D-manno-octulosonic-acid transferase: waaA (R0137_02070).
8. 3-Deoxy-D-manno-octulosonyl-lipid IV(A) => KDO2-lipid IVA. 3-Deoxy-D-manno-octulosonyl-lipid IV(A) + CMP-3-deoxy-D-manno-octulosonate <=> KDO2-lipid IVA + CMP (R05074, EC 2.4.99.13). Catalysed by 3-deoxy-D-manno-octulosonic-acid transferase: waaA.
9. KDO2-lipid IVA => Lauroyl-KDO2-lipid IV(A). Reaction R05146.
10. Lauroyl-KDO2-lipid IV(A) => KDO2-lipid A. Reaction R05075.

Further reactions:
  3-Deoxy-D-manno-octulosonyl-lipid IV(A) + CMP-3-deoxy-D-manno-octulosonate <=> Di[3-deoxy-D-manno-octulosonyl]-lipid IV(A) + CMP (R06285, EC 2.4.99.13). Catalysed by 3-deoxy-D-manno-octulosonic-acid transferase: waaA.
